RNA biosynthesis > organelle machinery > RNA polymerase activities > plastid-encoded RNA polymerase (PEP) complex > essential co-factor components > component PAP8/TAC6
Malus domestica, MapMan bin assignment (PLAZA 5.0)

Identifier: 15.6.1.2.2.8
Parent bin: RNA biosynthesis > organelle machinery > RNA polymerase activities > plastid-encoded RNA polymerase (PEP) complex > essential co-factor components

Genes assigned to this bin (1):
- MD08G1159400
